Organism: Microbulbifer rhizosphaerae. Proteins placed by automatic annotation (unreviewed entries).

Sub-pathway: UDP-alpha-D-glucuronate from UDP-alpha-D-glucose
Step 1 of 1: UDP-glucose 6-dehydrogenase (EC 1.1.1.22). Genes: FHS09_003043 (A0A7W4WEI9), FHS09_004046 (A0A7W4ZAV0)
  UDP-alpha-D-glucose + 2 NAD(+) + H2O = UDP-alpha-D-glucuronate + 2 NADH + 3 H(+) [RHEA:23596]

Pathway: UDP-alpha-D-glucuronate biosynthesis (nucleotide-sugar biosynthesis) in Microbulbifer rhizosphaerae.
